EMBL GEMs Acidisphaera rubrifaciens HS AP3: Exchange and demand reactions
Organism: Acidisphaera rubrifaciens HS AP3
141 reactions.

Boundary reactions, extracellular space, both ways: D-Glucose; H2O; H+; L-Leucine; 3 Hydroxyphenylacetic acid; 3-Hydroxypropanoate; L-alanine-D-glutamate-meso-2,6-diaminoheptanedioate; 4-Aminobenzoate; 4-Hydroxybenzoate; L-Alanine; 4-Hydroxy-L-threonine; Chloride; 5-Dehydro-D-gluconate; L-Arabinose; Acetaldehyde; Acetate; Choline; Phosphate; R Acetoin; Adenosine; Ammonium; Adenine; Acetamide; L-Cysteine; L-Threonine; L-Arginine; Allantoin; N-Acetyl-D-glucosamine(anhydrous)N-Acetylmuramic acid; Fe3+; L-Lysine; Arsenite; Arsenate; Potassium; L-Proline; Beta-Alanine; Methanol; Butanol; Butyrate (n-C4:0); Benzoate; Calcium; Citrate; L-Citrulline; Magnesium; Mn2+; Co2+; Zinc; Succinate; Formate; Oxalate; CO2; Cytosine; Cu2+; Cu+; Cyanate; O2; Cytidine; Diacetyl; Deoxyadenosine; Decanoate (n-C10:0); Deoxycytidine; Dodecanoate (n-C12:0); D-Lactate; D-Serine; Deoxyuridine; D-Galacturonate; Ethanesulfonate; Ethanol; H2; Fe2+; Enterochelin; Fe-enterobactin; Formamide; D-Fructose; Sn-Glycero-3-phosphoethanolamine; D-Galactose; L-Galactonate; D Galactarate; D-Galactarate; D-Gluconate; D-Glucarate; D-Glucuronate; Glycolate; Glycogen; Glycerol; Guanine; Carbonic acid; Hydrogen sulfide; 3-hydroxycinnamic acid; 4-Hydroxyphenylacetate; Hypoxanthine; Hexanoate (n-C6:0); Isobutyrate; L-Isoleucine; Myo-Inositol; KDO(2)-lipid IV(A); L-Lactate; D-Malate; Maltoheptaose; Molybdate; Methanesulfonate; NMN; Nitrite; N Ribosylnicotinamide C11H15N2O5; Nitrate; Nitric oxide; Uridine; Undecaprenyl diphosphate galactose-rhamnose-mannose-abequose-acetyl; Octanoate (n-C8:0); Phenylacetic acid; Phthiocerol dimycocerosate A (Mtb); Propionate (n-C3:0); L-Prolinylglycine; Putrescine; Pyridoxine; Pyruvate; Quinate; Sulfate; Urate; L-Valine; Spermidine; D-Ribose; D-Sorbitol; Shikimate; Sulfur; D-tartrate; L-tartrate; Tetrathionate; Thymidine; Toluene; Trehalose; Thiosulfate; Uracil; Xanthine; Xanthosine.
Boundary reactions, cytosol, leaves the system: P-Cresol; 4-Hydroxy-benzyl alcohol; 5'-deoxyribose; Heme O; Lipoate (protein bound); Molybdate; Siroheme.